Proteasome - Lingula anatina
KEGG pathway lak03050
Organism: Lingula anatina (Eukaryotes > Animals > other Protostomes > Brachiopoda)
Genes are placed on KEGG's reference pathway by orthology. The organism may not use every step.
Class: Genetic Information Processing > Folding, sorting and degradation

Genes:
- LOC106152435 (106152435): 26S proteasome non-ATPase regulatory subunit 3-like [K03033]
- 106159593: 26S proteasome non-ATPase regulatory subunit 3 [K03033]
- 106177355: 26S proteasome non-ATPase regulatory subunit 9-like [K06693]
- 106177373: 26S proteasome non-ATPase regulatory subunit 9 [K06693]
- 106168057: 26S proteasome non-ATPase regulatory subunit 12-like [K03035]
- LOC106168335 (106168335): 26S proteasome non-ATPase regulatory subunit 12 [K03035]
- LOC106167416 (106167416): 26S proteasome non-ATPase regulatory subunit 11B isoform X1 [K03036]
- 106159175: 26S proteasome non-ATPase regulatory subunit 6-like [K03037]
- 106163134: 26S proteasome non-ATPase regulatory subunit 6 [K03037]
- 106159326: 26S proteasome non-ATPase regulatory subunit 7-like [K03038]
- 106176249: 26S proteasome non-ATPase regulatory subunit 13 [K03039]
- 106151737: 26S proteasome non-ATPase regulatory subunit 14 isoform X1 [K03030]
- 106175690: 26S proteasome non-ATPase regulatory subunit 14-like [K03030]
- LOC106154232 (106154232): 26S proteasome non-ATPase regulatory subunit 8 [K03031]
- 106156533: 26S proteasome non-ATPase regulatory subunit 8-like [K03031]
- 106152637: 26S proteasome non-ATPase regulatory subunit 4 isoform X1 [K03029]
- 106163869: 26S proteasome non-ATPase regulatory subunit 2 [K03028]
- 106160953: 26S proteasome non-ATPase regulatory subunit 1 [K03032]
- 106172647: 26S proteasome non-ATPase regulatory subunit 1-like [K03032]
- 106178665: 26S proteasome non-ATPase regulatory subunit 1 [K03032]
- LOC106172909 (106172909): proteasomal ubiquitin receptor ADRM1 isoform X1 [K06691]
- 106174927: 26S proteasome regulatory subunit 7 [K03061]
- 106152828: 26S proteasome regulatory subunit 4 [K03062]
- 106154568: 26S proteasome regulatory subunit 4 [K03062]
- 106162073: 26S proteasome regulatory subunit 8 [K03066]
- LOC106177761 (106177761): 26S proteasome regulatory subunit 10B [K03064]
- 106171086: 26S proteasome regulatory subunit 6A-A-like [K03065]
- 106171354: 26S proteasome regulatory subunit 6A-B [K03065]
- 106161864: 26S proteasome regulatory subunit 6B [K03063]
- 106150573: proteasome activator complex subunit 3-like [K06698]
- 106151038: proteasome activator complex subunit 3 [K06698]
- 106169600: proteasome activator complex subunit 4 [K06699]
- 106178585: proteasome subunit alpha type-6 [K02730; EC 3.4.25.1]
- LOC106162525 (106162525): proteasome subunit alpha type-2 isoform X1 [K02726; EC 3.4.25.1]
- LOC106181985 (106181985): proteasome subunit alpha type-4 [K02728; EC 3.4.25.1]
- LOC106157828 (106157828): proteasome subunit alpha type-7 [K02731; EC 3.4.25.1]
- LOC106177094 (106177094): proteasome subunit alpha type-5 isoform X1 [K02729; EC 3.4.25.1]
- LOC106161144 (106161144): proteasome subunit alpha type-1 [K02725; EC 3.4.25.1]
- LOC106154551 (106154551): proteasome subunit alpha type-3 [K02727; EC 3.4.25.1]
- 106176823: proteasome subunit beta type-6-like [K02738; EC 3.4.25.1]
- 106175295: proteasome subunit beta type-7-like [K02739; EC 3.4.25.1]
- 106175296: proteasome subunit beta type-7 [K02739; EC 3.4.25.1]
- 106151037: proteasome subunit beta type-3 [K02735; EC 3.4.25.1]
- LOC106169906 (106169906): proteasome subunit beta type-2 [K02734; EC 3.4.25.1]
- 106170081: proteasome subunit beta type-5 [K02737; EC 3.4.25.1]
- 106168797: proteasome subunit beta type-1-B-like [K02732; EC 3.4.25.1]
- 106178603: proteasome subunit beta type-1-B-like [K02732; EC 3.4.25.1]
- 106172338: proteasome subunit beta type-4 isoform X1 [K02736; EC 3.4.25.1]
- LOC106151391 (106151391): proteasome inhibitor PI31 subunit-like [K06700]
- 106151794: proteasome inhibitor PI31 subunit [K06700]
- 106159776: proteasome maturation protein [K11599]
